Type III secretion system in Clostridium cellulosi

Genome GCA_000953215.1 (Clostridia); 4 of 37 orthologous groups present.

- MltE, Lytic murein transglycosylase or regulatory protein (may contain LysM/invasin domain), includes type III secretion system proteins IagB/IpgF/YsaH (COG0741): CCDG5_0443 (CDZ23581.1, 192 aa)
- SctL, Flagellar biosynthesis/Type III secretion system stator protein FliH/YscL/OrgB/HrpE, SctL family (COG1317): CCDG5_0357 (CDZ23496.1, 230 aa)
- SctN, Flagellar biosynthesis/Type III secretion system ATPase FliI/YscN/InvC/EscN, SctN family (COG1157): CCDG5_0358 (CDZ23497.1, 434 aa)
- SctQ, Flagellar biosynthesis/Type III secretion system protein FliN/YscQ/SpaO/HrcQ, SctQ family (COG1886): CCDG5_0367 (CDZ23506.1, 423 aa)
Not found in this genome: FlgN (COG3418), LcrH (COG6021), LcrQ (COG6030), SctA (COG6009), SctB (COG6010), SctD (COG6011), SctE (COG5613), SctF (COG6012), SctG (COG3126), SctI (COG6013), SctJ (COG4669), SctK (COG6014), SctO (COG6015), SctP (COG6016), SctR (COG4790), SctS (COG4794), SctT (COG4791), SctU (COG4792), SctV (COG4789), SctW (COG6017), SycN (COG6023), TyeA (COG6024), YlqH (COG2257), YopE (COG6025), YopH (COG5599), YopM (COG4886), YopP (COG6026), YopR (COG6028), YopT (COG6029), YscB (COG6020), YscE (COG6019), YscG (COG6018), YscX (COG6022)
